Gluconeogenesis in Streptosporangium minutum

Class: Carbohydrate biosynthesis. Proteins placed by automatic annotation (unreviewed entries).

Member: phosphoenolpyruvate carboxykinase (GTP) (EC 4.1.1.32). Genes: pckG (CA984_10710, A0A243RRL4)
  oxaloacetate + GTP = phosphoenolpyruvate + GDP + CO2 [RHEA:10388]
Member: fructose-bisphosphatase (EC 3.1.3.11). Genes: CA984_21805 (A0A243RIG1)
  beta-D-fructose 1,6-bisphosphate + H2O = beta-D-fructose 6-phosphate + phosphate [RHEA:11064]
Member: triose-phosphate isomerase (EC 5.3.1.1). Genes: tpiA (CA984_30325, A0A243RCD7)
  D-glyceraldehyde 3-phosphate = dihydroxyacetone phosphate [RHEA:18585]
